# Glycosaminoglycan biosynthesis - chondroitin sulfate / dermatan sulfate - Venturia canescens
KEGG pathway vcan00532
Organism: Venturia canescens (Eukaryotes > Animals > Insects > Hymenoptera)
Derived from the reference map by orthology, which does not show that the pathway is active here.
Class: Metabolism > Glycan biosynthesis and metabolism

Glycosaminoglycan biosynthesis, linkage tetrasaccharide (module M00057, complete in this genome):
(1) [Protein]-L-serine => (Xyl)1 (Ser)1. UDP-D-xylose + [Protein]-L-serine <=> UDP + G00154 (R05925, EC 2.4.2.26). Catalysed by protein xylosyltransferase: oxt (122416071).
(2) (Xyl)1 (Ser)1 => (Gal)1 (Xyl)1 (Ser)1. UDP-D-galactose + G00154 <=> UDP + G00155 (R05926, EC 2.4.1.133). Catalysed by xylosylprotein 4-beta-galactosyltransferase: beta4GalT7 (122410728).
(3) (Gal)1 (Xyl)1 (Ser)1 => (Gal)2 (Xyl)1 (Ser)1. UDP-D-galactose + G00155 <=> UDP + G00156 (R05927, EC 2.4.1.134). Catalysed by galactosylxylosylprotein 3-beta-galactosyltransferase: beta3GalTII (122408940).
(4) (Gal)2 (Xyl)1 (Ser)1 => (Gal)2 (GlcA)1 (Xyl)1 (Ser)1. UDP-D-glucuronate + G00156 <=> UDP + G00157 (R05928, EC 2.4.1.135). Catalysed by galactosylgalactosylxylosylprotein 3-beta-glucuronosyltransferase 3: GlcAT-I (122416583).

Glycosaminoglycan biosynthesis, chondroitin sulfate backbone (module M00058, complete in this genome):
(1) (Gal)2 (GlcA)1 (Xyl)1 (Ser)1 => (Gal)2 (GalNAc)1 (GlcA)1 (Xyl)1 (Ser)1. UDP-N-acetyl-D-galactosamine + G00157 <=> UDP + G00158 (R05929, EC 2.4.1.174). Catalysed by chondroitin sulfate N-acetylgalactosaminyltransferase 1/2: Csgalnact (122409117).
(2) (Gal)2 (GalNAc)1 (GlcA)1 (Xyl)1 (Ser)1 => (Gal)2 (GalNAc)1 (GlcA)2 (Xyl)1 (Ser)1. UDP-D-glucuronate + G00158 <=> UDP + G00159 (R05931, EC 2.4.1.226). Catalysed by chondroitin polymerizing factor: Chpf (122413547); chondroitin sulfate synthase: Chsy (122415964).
(3) (Gal)2 (GalNAc)1 (GlcA)2 (Xyl)1 (Ser)1 => (Gal)2 (GalNAc)2 (GlcA)2 (Xyl)1 (Ser)1. UDP-N-acetyl-D-galactosamine + G00159 <=> UDP + G00160 (R05932, EC 2.4.1.175). Catalysed by chondroitin polymerizing factor: Chpf; chondroitin sulfate synthase: Chsy.

Other genes on the map:
122410126: carbohydrate sulfotransferase 11 isoform X1 [K01017; EC 2.8.2.5]
122415731: carbohydrate sulfotransferase 11-like [K01017; EC 2.8.2.5]

Modules complete in this genome:
Glycosaminoglycan biosynthesis, linkage tetrasaccharide (M00057)
Glycosaminoglycan biosynthesis, chondroitin sulfate backbone (M00058)
